Organism: Marchantia polymorpha
Source: MapMan bin assignment (MapMan store resource 538)

Genes assigned to this bin (1):
- mapoly0047s0028

MapMan bin: Cellular respiration > pyruvate oxidation > mitochondrial pyruvate dehydrogenase complex > dihydrolipoamide dehydrogenase component E3
Identifier: 2.2.1.3
Parent bin: Cellular respiration > pyruvate oxidation > mitochondrial pyruvate dehydrogenase complex
